Organism: Selaginella moellendorffii
Source: MapMan bin assignment (PLAZA 5.0)

Genes assigned to this bin (1):
- SMO119G0467

MapMan bin: Cell cycle organisation > mitosis and meiosis > metaphase to anaphase transition > Anaphase-Promoting Complex/Cyclosome (APC/C)-dependent ubiquitination > APC/C E3 ubiquitin protein ligase complex > arc lamp subcomplex > component APC7
Identifier: 13.3.3.1.1.2.3
Parent bin: Cell cycle organisation > mitosis and meiosis > metaphase to anaphase transition > Anaphase-Promoting Complex/Cyclosome (APC/C)-dependent ubiquitination > APC/C E3 ubiquitin protein ligase complex > arc lamp subcomplex
